Organism: Moellerella wisconsensis ATCC 35017. Proteins placed by automatic annotation (unreviewed entries).

Member: 2-dehydro-3-deoxy-phosphogluconate aldolase (EC 4.1.2.14). Genes: M992_1319 (A0A0N0Z877), M992_0868 (A0A0N0Z9I7)
  2-dehydro-3-deoxy-6-phospho-D-gluconate = D-glyceraldehyde 3-phosphate + pyruvate [RHEA:17089]

Pathway: glyoxylate and dicarboxylate metabolism (carbohydrate metabolism) in Moellerella wisconsensis ATCC 35017.
